Pathway: Mismatch repair - Strigops habroptila (Kakapo)
KEGG pathway shab03430
Organism: Strigops habroptila (Kakapo) (Eukaryotes > Animals > Birds > Psittaciformes)
Genes are placed on KEGG's reference pathway by orthology. The organism may not use every step.
Class: Genetic Information Processing > Replication and repair

Genes
* POLD2 (115618435): DNA polymerase delta subunit 2 [K02328]
* SSBP1 (115605936): LOW QUALITY PROTEIN: single-stranded DNA-binding protein, mitochondrial [K03111]
* POLD3 (115604254): DNA polymerase delta subunit 3 [K03504]
* PCNA (115618387): proliferating cell nuclear antigen [K04802]
* RPA1 (115601872): replication protein A 70 kDa DNA-binding subunit [K07466]
* MLH1 (115611354): DNA mismatch repair protein MLH1 [K08734]
* MSH2 (115613623): DNA mismatch repair protein MSH2 [K08735]
* MSH3 (115600861): DNA mismatch repair protein MSH3 [K08736]
* MSH6 (115613441): DNA mismatch repair protein MSH6 [K08737]
* MLH3 (115606004): DNA mismatch repair protein MLH3 [K08739]
* RPA2 (115615933): replication factor A2 [K10739]
* RPA3 (115619521): replication factor A3 [K10740]
* EXO1 (115613793): exonuclease 1 [K10746; EC 3.1.-.-]
* RFC1 (115611046): replication factor C subunit 1 [K10754]
* RFC2 (115601852): replication factor C subunit 2 [K10755]
* RFC4 (115611530): replication factor C subunit 4 [K10755]
* RFC3 (115604210): replication factor C subunit 3 [K10756]
* RFC5 (115614081): replication factor C subunit 5 [K10756]
* PMS2 (115607250): DNA mismatch repair protein PMS2 [K10858]
